Protein glycosylation in Actinoplanes campanulatus

Class: Protein modification. Proteins placed by automatic annotation (unreviewed entries).

Other members. Genes: FHR83_004845 (A0A7W5AJB3)
